Organism: Drymodes brunneopygia. Proteins placed by automatic annotation (unreviewed entries).

Member: 3-hydroxyisobutyryl-CoA hydrolase (EC 3.1.2.4). Genes: Hibch (DRYBRU_R13286, A0A7L3KD75)
  3-hydroxy-2-methylpropanoyl-CoA + H2O = 3-hydroxy-2-methylpropanoate + CoA + H(+) [RHEA:20888]

Pathway: L-valine degradation (amino-acid degradation) in Drymodes brunneopygia.
